Organism: Vanilla planifolia
Source: MapMan bin assignment (PLAZA 5.0)

Genes assigned to this bin (4):
HPP92_009013, HPP92_014093, HPP92_024757, HPP92_024862

MapMan bin: Protein biosynthesis > ribosome biogenesis > small ribosomal subunit (SSU) > SSU proteome > component RPS3a
Identifier: 17.1.3.1.4
Parent bin: Protein biosynthesis > ribosome biogenesis > small ribosomal subunit (SSU) > SSU proteome
